PSME_00021297 targets
Pseudotsuga menziesii, PlantRegMap

Method: promoter scan with the factor's binding motif, no further support

Genes with the motif in their promoter (719):
PSME_00039177, PSME_00004016, PSME_00054201, PSME_00036361, PSME_00047149, PSME_00002030, PSME_00055264, PSME_00018906, PSME_00009317, PSME_00017792, PSME_00024134, PSME_00019147, PSME_00039604, PSME_00031498, PSME_00022745, PSME_00026919, PSME_00026044, PSME_00008250, PSME_00038747, PSME_00053157, PSME_00034522, PSME_00028048, PSME_00006759, PSME_00016559, PSME_00006290,
PSME_00001065, PSME_00038473, PSME_00040368, PSME_00028412, PSME_00038459, PSME_00029581, PSME_00013922, PSME_00030572, PSME_00007008, PSME_00022063, PSME_00003382, PSME_00038763, PSME_00010141, PSME_00018453, PSME_00010128, PSME_00009825, PSME_00029334, PSME_00008327, PSME_00021293, PSME_00029854, PSME_00016339, PSME_00048637, PSME_00015163, PSME_00034165, PSME_00041516,
PSME_00036504, PSME_00002536, PSME_00034580, PSME_00053833, PSME_00021956, PSME_00007987, PSME_00020976, PSME_00027810, PSME_00000348, PSME_00045933, PSME_00040898, PSME_00036453, PSME_00023471, PSME_00035697, PSME_00041361, PSME_00048654, PSME_00041645, PSME_00055779, PSME_00010295, PSME_00011723, PSME_00038222, PSME_00044158, PSME_00040926, PSME_00031725, PSME_00036709,
PSME_00022541, PSME_00000895, PSME_00031927, PSME_00025469, PSME_00025413, PSME_00019891, PSME_00051279, PSME_00021894, PSME_00038460, PSME_00033958, PSME_00049205, PSME_00014032, PSME_00047882, PSME_00002664, PSME_00026591, PSME_00032516, PSME_00011040, PSME_00015993, PSME_00007671, PSME_00023903, PSME_00020609, PSME_00053967, PSME_00005547, PSME_00054841, PSME_00017239,
PSME_00033068, PSME_00000505, PSME_00049837, PSME_00007712, PSME_00027193, PSME_00044293, PSME_00017360, PSME_00016163, PSME_00039084, PSME_00036170, PSME_00028724, PSME_00031019, PSME_00018633, PSME_00003895, PSME_00013672, PSME_00056105, PSME_00008775, PSME_00045527, PSME_00026774, PSME_00027971, PSME_00022972, PSME_00015032, PSME_00022903, PSME_00036413, PSME_00001012,
PSME_00004510, PSME_00031277, PSME_00014402, PSME_00028678, PSME_00052600, PSME_00002375, PSME_00049124, PSME_00021960, PSME_00022947, PSME_00031929, PSME_00016009, PSME_00047996, PSME_00033401, PSME_00019321, PSME_00027765, PSME_00050955, PSME_00006226, PSME_00026185, PSME_00002546, PSME_00053937, PSME_00006737, PSME_00049482, PSME_00019259, PSME_00041733, PSME_00010075,
PSME_00023237, PSME_00046547, PSME_00029659, PSME_00014018, PSME_00014152, PSME_00008822, PSME_00037826, PSME_00009310, PSME_00028054, PSME_00052790, PSME_00006691, PSME_00015911, PSME_00005965, PSME_00054761, PSME_00038405, PSME_00005224, PSME_00037128, PSME_00046556, PSME_00006494, PSME_00037466, PSME_00040016, PSME_00051560, PSME_00052680, PSME_00012834, PSME_00040709,
PSME_00001634, PSME_00005237, PSME_00007104, PSME_00017323, PSME_00006760, PSME_00001718, PSME_00037764, PSME_00039096, PSME_00043129, PSME_00030285, PSME_00049938, PSME_00033770, PSME_00000759, PSME_00052678, PSME_00007812, PSME_00021737, PSME_00029131, PSME_00007230, PSME_00005215, PSME_00049567, PSME_00051817, PSME_00050870, PSME_00019720, PSME_00048351, PSME_00021843,
PSME_00025478, PSME_00027766, PSME_00018328, PSME_00050811, PSME_00045632, PSME_00042552, PSME_00001082, PSME_00053381, PSME_00012990, PSME_00002972, PSME_00009965, PSME_00005300, PSME_00027718, PSME_00014125, PSME_00021664, PSME_00015057, PSME_00022971, PSME_00023727, PSME_00026351, PSME_00010452, PSME_00038218, PSME_00052374, PSME_00051951, PSME_00022046, PSME_00012750,
PSME_00005005, PSME_00040179, PSME_00050488, PSME_00005905, PSME_00014211, PSME_00043352, PSME_00004825, PSME_00050395, PSME_00041928, PSME_00040828, PSME_00010458, PSME_00051822, PSME_00023764, PSME_00022970, PSME_00003809, PSME_00034613, PSME_00054847, PSME_00046915, PSME_00049930, PSME_00022194, PSME_00017359, PSME_00040048, PSME_00056270, PSME_00016344, PSME_00055623,
PSME_00009773, PSME_00012909, PSME_00013443, PSME_00047448, PSME_00055322, PSME_00035904, PSME_00017585, PSME_00043389, PSME_00016085, PSME_00000876, PSME_00003192, PSME_00032916, PSME_00000979, PSME_00034711, PSME_00053289, PSME_00037681, PSME_00033857, PSME_00052505, PSME_00017831, PSME_00002419, PSME_00001674, PSME_00037146, PSME_00025825, PSME_00020004, PSME_00005971,
PSME_00023455, PSME_00033772, PSME_00035471, PSME_00043971, PSME_00016939, PSME_00024542, PSME_00002007, PSME_00024021, PSME_00014718, PSME_00051404, PSME_00055484, PSME_00023870, PSME_00030283, PSME_00038785, PSME_00015950, PSME_00025695, PSME_00017006, PSME_00003273, PSME_00008435, PSME_00018876, PSME_00048376, PSME_00018253, PSME_00013868, PSME_00006260, PSME_00008573,
PSME_00049111, PSME_00021696, PSME_00002665, PSME_00036710, PSME_00001531, PSME_00036688, PSME_00055931, PSME_00041231, PSME_00053606, PSME_00035163, PSME_00037906, PSME_00000140, PSME_00002425, PSME_00024545, PSME_00009928, PSME_00017018, PSME_00005125, PSME_00035892, PSME_00037436, PSME_00056925, PSME_00047600, PSME_00007637, PSME_00026398, PSME_00034745, PSME_00035535,
PSME_00013833, PSME_00005384, PSME_00008262, PSME_00005443, PSME_00038683, PSME_00017891, PSME_00038677, PSME_00003577, PSME_00033182, PSME_00033906, PSME_00055348, PSME_00034433, PSME_00049537, PSME_00008428, PSME_00005488, PSME_00054900, PSME_00040676, PSME_00040575, PSME_00008722, PSME_00039937, PSME_00026359, PSME_00026485, PSME_00016554, PSME_00031566, PSME_00051443,
PSME_00035594, PSME_00052007, PSME_00042892, PSME_00007241, PSME_00006075, PSME_00000421, PSME_00049025, PSME_00011730, PSME_00025343, PSME_00049620, PSME_00051048, PSME_00048705, PSME_00045093, PSME_00022723, PSME_00024647, PSME_00008213, PSME_00056025, PSME_00022430, PSME_00051967, PSME_00020913, PSME_00055431, PSME_00042086, PSME_00015549, PSME_00053940, PSME_00004242,
PSME_00005134, PSME_00027793, PSME_00055916, PSME_00039835, PSME_00042332, PSME_00026289, PSME_00042155, PSME_00050431, PSME_00017209, PSME_00039778, PSME_00003188, PSME_00052159, PSME_00053367, PSME_00000599, PSME_00044448, PSME_00054272, PSME_00036437, PSME_00008526, PSME_00041624, PSME_00051118, PSME_00005778, PSME_00014712, PSME_00016319, PSME_00004359, PSME_00001659,
PSME_00015065, PSME_00012243, PSME_00036369, PSME_00003381, PSME_00048033, PSME_00048360, PSME_00047179, PSME_00004338, PSME_00056440, PSME_00000063, PSME_00012362, PSME_00011525, PSME_00026661, PSME_00037409, PSME_00016781, PSME_00022422, PSME_00015567, PSME_00007835, PSME_00051090, PSME_00040413, PSME_00000875, PSME_00018201, PSME_00034316, PSME_00045847, PSME_00003009,
PSME_00011251, PSME_00047551, PSME_00018579, PSME_00024018, PSME_00047423, PSME_00024351, PSME_00053412, PSME_00020567, PSME_00003246, PSME_00034320, PSME_00000428, PSME_00042880, PSME_00044381, PSME_00042740, PSME_00032481, PSME_00051143, PSME_00031632, PSME_00019618, PSME_00029423, PSME_00047755, PSME_00051014, PSME_00053106, PSME_00032898, PSME_00049945, PSME_00024810,
PSME_00010368, PSME_00029095, PSME_00017870, PSME_00015982, PSME_00031573, PSME_00055908, PSME_00010216, PSME_00004352, PSME_00054849, PSME_00043907, PSME_00040380, PSME_00042672, PSME_00018942, PSME_00038519, PSME_00042699, PSME_00033459, PSME_00015990, PSME_00023260, PSME_00053330, PSME_00050391, PSME_00045310, PSME_00020314, PSME_00004874, PSME_00036035, PSME_00039740,
PSME_00010996, PSME_00037159, PSME_00030934, PSME_00026924, PSME_00009871, PSME_00002420, PSME_00038440, PSME_00019659, PSME_00047412, PSME_00026433, PSME_00023926, PSME_00025632, PSME_00006447, PSME_00000480, PSME_00026986, PSME_00000781, PSME_00053396, PSME_00055240, PSME_00014770, PSME_00004036, PSME_00025079, PSME_00040251, PSME_00033228, PSME_00043729, PSME_00031026,
PSME_00045447, PSME_00018780, PSME_00004203, PSME_00037426, PSME_00031662, PSME_00029997, PSME_00000609, PSME_00027496, PSME_00048887, PSME_00043202, PSME_00053961, PSME_00050622, PSME_00052416, PSME_00012350, PSME_00038136, PSME_00029324, PSME_00013313, PSME_00002763, PSME_00017500, PSME_00010358, PSME_00049650, PSME_00044675, PSME_00026237, PSME_00047704, PSME_00046984,
PSME_00000904, PSME_00000724, PSME_00045610, PSME_00056981, PSME_00018425, PSME_00029201, PSME_00025752, PSME_00011664, PSME_00033741, PSME_00031036, PSME_00029165, PSME_00036219, PSME_00024848, PSME_00056219, PSME_00008791, PSME_00002126, PSME_00033512, PSME_00030933, PSME_00003074, PSME_00050342, PSME_00022798, PSME_00051073, PSME_00026468, PSME_00009383, PSME_00023618,
PSME_00029496, PSME_00000563, PSME_00030918, PSME_00043745, PSME_00047439, PSME_00007792, PSME_00033137, PSME_00041217, PSME_00046137, PSME_00029792, PSME_00036641, PSME_00034156, PSME_00017799, PSME_00034474, PSME_00050130, PSME_00052235, PSME_00031529, PSME_00047943, PSME_00019682, PSME_00041545, PSME_00010168, PSME_00024828, PSME_00056734, PSME_00019185, PSME_00003140,
PSME_00045233, PSME_00010030, PSME_00028814, PSME_00037655, PSME_00002352, PSME_00057016, PSME_00008566, PSME_00044954, PSME_00054963, PSME_00012079, PSME_00037190, PSME_00048883, PSME_00025899, PSME_00046097, PSME_00007263, PSME_00041991, PSME_00052484, PSME_00037704, PSME_00041780, PSME_00003130, PSME_00032249, PSME_00039686, PSME_00045914, PSME_00032064, PSME_00038293,
PSME_00056683, PSME_00026698, PSME_00049937, PSME_00014534, PSME_00022281, PSME_00023871, PSME_00007763, PSME_00037450, PSME_00056277, PSME_00006443, PSME_00014021, PSME_00018268, PSME_00051845, PSME_00056050, PSME_00046492, PSME_00004790, PSME_00032395, PSME_00039850, PSME_00037153, PSME_00018333, PSME_00028374, PSME_00025196, PSME_00050394, PSME_00025276, PSME_00028831,
PSME_00055996, PSME_00015764, PSME_00019319, PSME_00026900, PSME_00031158, PSME_00055132, PSME_00015652, PSME_00014240, PSME_00013681, PSME_00001927, PSME_00023659, PSME_00033013, PSME_00018596, PSME_00033348, PSME_00023917, PSME_00034709, PSME_00011667, PSME_00041325, PSME_00036373, PSME_00045401, PSME_00042412, PSME_00041452, PSME_00027351, PSME_00005967, PSME_00001896,
PSME_00045472, PSME_00044470, PSME_00016464, PSME_00017134, PSME_00035800, PSME_00012346, PSME_00030774, PSME_00039638, PSME_00043109, PSME_00048263, PSME_00040716, PSME_00003588, PSME_00049329, PSME_00046682, PSME_00025270, PSME_00011265, PSME_00051966, PSME_00015006, PSME_00021415, PSME_00022197, PSME_00037041, PSME_00021401, PSME_00051342, PSME_00051074, PSME_00021451,
PSME_00046755, PSME_00023501, PSME_00002649, PSME_00043353, PSME_00049559, PSME_00035650, PSME_00054155, PSME_00006273, PSME_00014909, PSME_00043483, PSME_00048070, PSME_00050619, PSME_00030323, PSME_00030899, PSME_00002679, PSME_00048165, PSME_00042336, PSME_00009222, PSME_00033531, PSME_00039184, PSME_00013938, PSME_00026405, PSME_00043373, PSME_00003725, PSME_00009220,
PSME_00023449, PSME_00020908, PSME_00030510, PSME_00044774, PSME_00002326, PSME_00029344, PSME_00007677, PSME_00020463, PSME_00047953, PSME_00003650, PSME_00014580, PSME_00022728, PSME_00027612, PSME_00024891, PSME_00023813, PSME_00044944, PSME_00002323, PSME_00012865, PSME_00010154
